Organism: Secale cereale
Source: MapMan bin assignment (PLAZA 5.0)

Genes assigned to this bin (3):
- GWHGASIY006752
- GWHGASIY019455
- GWHGASIY025338

MapMan bin: Chromatin organisation > nucleosome remodeling > ISWI chromatin remodeling complexes > ISWI-CDM complex > component DDP
Identifier: 12.4.2.2.1
Parent bin: Chromatin organisation > nucleosome remodeling > ISWI chromatin remodeling complexes > ISWI-CDM complex
